Pathway: bupranolol pharmacodynamics pathway
Species: Sus scrofa
Database: Rat Genome Database Pathway Ontology annotations
Description: The pathway of buopranolol-target interaction and of the biochemical or physiological responses to drug. The drug is non-selective blocker of adrenergic receptor beta. Genetic variations can cause differences in the response of the organism to the drug.
Identifier: PW:0002136
Parent terms: is a bupranolol drug pathway
Evidence codes: ISO sequence orthology

Genes annotated directly: ISO from SMPDB (60):
- SLC8A1 (solute carrier family 8 member A1)
- ATP1B3 (ATPase Na+/K+ transporting subunit beta 3)
- ATP1A1 (ATPase Na+/K+ transporting subunit alpha 1)
- TNNT3 (troponin T3, fast skeletal type)
- PLCB1 (phospholipase C beta 1)
- KCNA5 (potassium voltage-gated channel subfamily A member 5)
- KCNE2 (potassium voltage-gated channel subfamily E regulatory subunit 2)
- SNTA1 (syntrophin alpha 1)
- KCNJ2 (potassium inwardly rectifying channel subfamily J member 2)
- TNNT2 (troponin T2, cardiac type)
- KCNJ3 (potassium inwardly rectifying channel subfamily J member 3)
- FXYD2 (FXYD domain containing ion transport regulator 2)
- KCNQ1 (potassium voltage-gated channel subfamily Q member 1)
- KCNH2 (potassium voltage-gated channel subfamily H member 2)
- CALM1 (calmodulin 1)
- ATP1B4 (ATPase Na+/K+ transporting family member beta 4)
- TNNC2 (troponin C2, fast skeletal type)
- TPM2 (tropomyosin 2)
- DLG1 (discs large MAGUK scaffold protein 1)
- ITPR1 (inositol 1,4,5-trisphosphate receptor type 1)
- ATP1A4 (ATPase Na+/K+ transporting subunit alpha 4)
- ATP1B1 (ATPase Na+/K+ transporting subunit beta 1)
- SNTB1 (syntrophin beta 1)
- KCNE1 (potassium voltage-gated channel subfamily E regulatory subunit 1)
- ABCC9 (ATP binding cassette subfamily C member 9)
- CACNB1 (calcium voltage-gated channel auxiliary subunit beta 1)
- PRKACA (protein kinase cAMP-activated catalytic subunit alpha)
- KCNK1 (potassium two pore domain channel subfamily K member 1)
- TNNI1 (troponin I1, slow skeletal type)
- KCNJ5 (potassium inwardly rectifying channel subfamily J member 5)
- SCN5A (sodium voltage-gated channel alpha subunit 5)
- ALG10 (ALG10 alpha-1,2-glucosyltransferase)
- ATP2A2 (ATPase sarcoplasmic/endoplasmic reticulum Ca2+ transporting 2)
- CACNA1H (calcium voltage-gated channel subunit alpha1 H)
- ATP1B2 (ATPase Na+/K+ transporting subunit beta 2)
- PLN (phospholamban)
- ADRB1 (adrenoceptor beta 1)
- KCNJ11 (potassium inwardly rectifying channel subfamily J member 11)
- TNNT1 (troponin T1, slow skeletal type)
- CACNA1C (calcium voltage-gated channel subunit alpha1 C)
- CACNA1G (calcium voltage-gated channel subunit alpha1 G)
- SNTB2 (syntrophin beta 2)
- KCNJ8 (potassium inwardly rectifying channel subfamily J member 8)
- TNNI2 (troponin I2, fast skeletal type)
- CACNA2D2 (calcium voltage-gated channel auxiliary subunit alpha2delta 2)
- TNNC1 (troponin C1, slow skeletal and cardiac type)
- PRKAR1A (protein kinase cAMP-dependent type I regulatory subunit alpha)
- CHRM2 (cholinergic receptor muscarinic 2)
- MYLK (myosin light chain kinase)
- KCND3 (potassium voltage-gated channel subfamily D member 3)
- KCNJ4 (potassium inwardly rectifying channel subfamily J member 4)
- TPM1 (tropomyosin 1)
- HCN4 (hyperpolarization activated cyclic nucleotide gated potassium channel 4)
- ATP1A2 (ATPase Na+/K+ transporting subunit alpha 2)
- RYR2 (ryanodine receptor 2)
- AGTR1 (angiotensin II receptor type 1)
- TNNI3 (troponin I3, cardiac type)
- ABCC8 (ATP binding cassette subfamily C member 8)
- KCNIP2 (potassium voltage-gated channel interacting protein 2)
- ATP1A3 (ATPase Na+/K+ transporting subunit alpha 3)
